Organism: Mimulus guttatus
Source: PlantRegMap
Method: promoter motif matches that lie in conserved elements or pass the FunTFBS conservation filter

Targets with a functional binding site (FunTFBS) (2):
Migut.H00044 Migut.J01490

Targets with a motif in a conserved element (17):
Migut.I00707, Migut.N01290, Migut.N02199, Migut.N01219, Migut.F01688, Migut.M00193, Migut.D00007, Migut.A00287, Migut.A00807, Migut.G00086, Migut.I00903, Migut.C00698, Migut.G00123, Migut.H00410, Migut.D02456, Migut.C00175, Migut.B00172

Regulon: Migut.K00993 targets
